Cysteine Metabolism in Chlorobium ferrooxidans DSM 13031
Subsystem of EMBL GEMs Chlorobium ferrooxidans DSM 13031, a genome-scale metabolic model of Chlorobium ferrooxidans DSM 13031. It holds 7 reactions and 11 genes.
The model file names no subsystems; reactions are grouped by the subsystem or pathway that their identifiers have in BiGG, VMH, KEGG or MetaCyc, so a group may be only a fragment of its pathway.

- Cys-Gly + H2O → L-Cysteine + Glycine in the cytosol. Alanyl aminopeptidase (cys-gly) (EC 3.4.13.18), encoded by WP_006365874.1 or WP_006366403.1.
- O-Acetyl-L-serine + Reduced thioredoxin + Thiosulfate ⇌ Acetate + L-Cysteine + H+ + Sulfite + Oxidized thioredoxin in the cytosol. Cysteine synthase  Thiosulfate (EC 2.5.1.47, 2.5.1.49, 4.2.99.8), no gene assigned.
- L-Cysteine + H2O → Hydrogen sulfide + Ammonium + Pyruvate in the cytosol. Cysteine Desulfhydrase (EC 4.4.1.8), encoded by WP_040433643.1.
- O-Acetyl-L-serine + Hydrogen sulfide → Acetate + L-Cysteine + H+ in the cytosol. Cysteine synthase (EC 2.5.1.65), encoded by WP_006365189.1 or WP_040433580.1.
- H2O + Adenosine 3',5'-bisphosphate → AMP + Phosphate in the cytosol. 3',5'-bisphosphate nucleotidase (EC 3.1.3.7), encoded by WP_006365342.1.
- ATP + GTP + H2O + Sulfate → Adenosine 5'-phosphosulfate + GDP + Phosphate + Diphosphate in the cytosol. Sulfate adenyltransferase (EC 2.7.7.4), encoded by WP_006367199.1 or (WP_006365821.1 and WP_006367308.1).
- Acetyl-CoA + L-Serine ⇌ O-Acetyl-L-serine + CoA in the cytosol. Serine O-acetyltransferase (EC 2.3.1.30), encoded by WP_006365190.1 or WP_006367183.1.

Genes: WP_006365874.1, WP_006366403.1, WP_006365342.1, WP_040433643.1, WP_006365189.1, WP_040433580.1, WP_006367199.1, WP_006365821.1, WP_006367308.1, WP_006365190.1, WP_006367183.1